Linoleate metabolism in Homo sapiens (part 1 of 2)
Subsystem of ecHumanGEM_batch (ecModels, model), a genome-scale metabolic model of Homo sapiens. It holds 438 reactions and 63 genes.

reaction | equation | compartment | EC | gene rule | PMID
HMR_2437 | linoleate + O2 -> 9(S)-HPODE | cytosol | - | - | -
(arm) | 9(S)-HPODE + H+ + NADPH -> pmet_HMR_2438 | cytosol | - | PTGS2 or PTGS1 | -
(No1) | pmet_HMR_2438 + 0.041646 prot_P35354 -> 9-hydroxyoctadecadienoate + H2O + NADP+ | cytosol | - | PTGS2 | -
(reversible) (arm) | 9-hydroxyoctadecadienoate + H2O + NADP+ -> pmet_HMR_2438_REV | cytosol | - | PTGS2 or PTGS1 | -
(reversible) (No1) | 0.041646 prot_P35354 + pmet_HMR_2438_REV -> 9(S)-HPODE + H+ + NADPH | cytosol | - | PTGS2 | -
(reversible) (No2) | 0.041646 prot_P23219 + pmet_HMR_2438_REV -> 9(S)-HPODE + H+ + NADPH | cytosol | - | PTGS1 | -
(No2) | pmet_HMR_2438 + 0.041646 prot_P23219 -> 9-hydroxyoctadecadienoate + H2O + NADP+ | cytosol | - | PTGS1 | -
HMR_2439 | linoleate + O2 -> 11-HpODE | cytosol | 1.13.11.45 | - | -
(arm) | linoleate + O2 -> pmet_HMR_2440 | cytosol | - | ALOX15 or ALOX15B | -
(No1) | pmet_HMR_2440 + 2.1204e-05 prot_P16050 -> 13(S)-HPODE | cytosol | - | ALOX15 | -
HMR_2442 | 13(S)-HPODE + H2O -> 4-hydroperoxy-2-nonenal + nonanoic acid | cytosol | - | - | -
HMR_2453 | 4-hydroperoxy-2-nonenal -> 4-oxo-2-nonenal + H2O | cytosol | - | - | -
(reversible) | 4-oxo-2-nonenal + azelaic acid + 3 H+ -> 1-hydroperoxy-8-carboxyoctyl-3,4-epoxynon-(2E)-enyl-ether | cytosol | - | - | -
HMR_2451 | 1-hydroperoxy-8-carboxyoctyl-3,4-epoxynon-(2E)-enyl-ether -> 4-oxo-2-nonenal + azelaic acid + 3 H+ | cytosol | - | - | -
(reversible) | 4-oxo-2-nonenal + H2O -> 4-hydroperoxy-2-nonenal | cytosol | - | - | -
(reversible) | 4-hydroperoxy-2-nonenal + nonanoic acid -> 13(S)-HPODE + H2O | cytosol | - | - | -
HMR_2443 | 13(S)-HPODE + ferricytochrome C + H+ -> 13-oxy-radical-octadecadienoate + ferrocytochrome C + H2O | cytosol | - | - | -
(reversible) | 13-oxy-radical-octadecadienoate + ferrocytochrome C + H2O -> 13(S)-HPODE + ferricytochrome C + H+ | cytosol | - | - | -
(arm) | 13(S)-HPODE + H+ + NADPH -> pmet_HMR_2441 | cytosol | - | GPX7 or PRDX6 or GPX8 or GPX4 or GPX2 or GPX6 or GPX3 or GPX5 or GPX1 | -
(No1) | 4.1459e-07 prot_Q96SL4 + pmet_HMR_2441 -> 13(S)-HODE + H2O + NADP+ | cytosol | - | GPX7 | -
(No2) | 6.4152e-06 prot_P30041 + pmet_HMR_2441 -> 13(S)-HODE + H2O + NADP+ | cytosol | - | PRDX6 | -
(No3) | 4.1459e-07 prot_Q8TED1 + pmet_HMR_2441 -> 13(S)-HODE + H2O + NADP+ | cytosol | - | GPX8 | -
(No4) | 3.0525e-06 prot_P36969 + pmet_HMR_2441 -> 13(S)-HODE + H2O + NADP+ | cytosol | - | GPX4 | -
(No5) | 4.1459e-07 prot_P18283 + pmet_HMR_2441 -> 13(S)-HODE + H2O + NADP+ | cytosol | - | GPX2 | -
(No6) | 4.1459e-07 prot_P59796 + pmet_HMR_2441 -> 13(S)-HODE + H2O + NADP+ | cytosol | - | GPX6 | -
(No7) | 4.1459e-07 prot_P22352 + pmet_HMR_2441 -> 13(S)-HODE + H2O + NADP+ | cytosol | - | GPX3 | -
(No8) | 4.1459e-07 prot_O75715 + pmet_HMR_2441 -> 13(S)-HODE + H2O + NADP+ | cytosol | - | GPX5 | -
(No9) | 4.1459e-07 prot_P07203 + pmet_HMR_2441 -> 13(S)-HODE + H2O + NADP+ | cytosol | - | GPX1 | -
HMR_2447 | 12,13-epoxy-9-alkoxy-(10E)-octadecenoate + ferricytochrome C + H2O -> 12,13-epoxy-9-hydroperoxy-(10E)-octadecenoate + ferrocytochrome C + H+ | cytosol | - | - | -
HMR_2446 | 12,13-epoxy-9-hydroperoxy-(10E)-octadecenoate + monodehydroascorbate -> 12,13-epoxylinoleic acid-radical + ascorbate + O2 | cytosol | - | - | -
HMR_2445 | 12,13-epoxylinoleic acid-radical -> 13-oxy-radical-octadecadienoate | cytosol | - | - | -
(reversible) | 13-oxy-radical-octadecadienoate -> 13-oxo-(9Z,11E)-tridecadienoate + pentyl radical | cytosol | - | - | -
HMR_2444 | 13-oxo-(9Z,11E)-tridecadienoate + pentyl radical -> 13-oxy-radical-octadecadienoate | cytosol | - | - | -
(reversible) | 13-oxy-radical-octadecadienoate -> 12,13-epoxylinoleic acid-radical | cytosol | - | - | -
(reversible) | 12,13-epoxylinoleic acid-radical + ascorbate + O2 -> 12,13-epoxy-9-hydroperoxy-(10E)-octadecenoate + monodehydroascorbate | cytosol | - | - | -
(reversible) | 12,13-epoxy-9-hydroperoxy-(10E)-octadecenoate + ferrocytochrome C + H+ -> 12,13-epoxy-9-alkoxy-(10E)-octadecenoate + ferricytochrome C + H2O | cytosol | - | - | -
HMR_2448 | 12,13-epoxy-9-alkoxy-(10E)-octadecenoate + H+ -> octanoate radical + trans-4,5-epoxy-(2E)-decenal | cytosol | - | - | -
(reversible) | octanoate radical + trans-4,5-epoxy-(2E)-decenal -> 12,13-epoxy-9-alkoxy-(10E)-octadecenoate + H+ | cytosol | - | - | -
HMR_2449 | 12,13-epoxy-9-alkoxy-(10E)-octadecenoate + H2O -> 9,10-12,13-diepoxy-octadecanoate + hydroxide | cytosol | - | - | -
HMR_2450 | 9,10-12,13-diepoxy-octadecanoate + O2 -> 1-hydroperoxy-8-carboxyoctyl-3,4-epoxynon-(2E)-enyl-ether | cytosol | - | - | -
HMR_2452 | 1-hydroperoxy-8-carboxyoctyl-3,4-epoxynon-(2E)-enyl-ether -> 3,4-epoxynonanal + azelaic acid + H+ | cytosol | - | - | -
HMR_2454 | 3,4-epoxynonanal -> 4-hydroxy-2-nonenal | cytosol | - | - | -
(reversible) | 4-hydroxy-2-nonenal -> 3,4-epoxynonanal | cytosol | - | - | -
(reversible) | 3,4-epoxynonanal + azelaic acid + H+ -> 1-hydroperoxy-8-carboxyoctyl-3,4-epoxynon-(2E)-enyl-ether | cytosol | - | - | -
RE3410C | 9,10-12,13-diepoxy-octadecanoate -> 12,13-epoxy-9-alkoxy-(10E)-octadecenoate + H+ | cytosol | 4.2.1.17 | - | -
(No2) | pmet_HMR_2440 + 2.1204e-05 prot_O15296 -> 13(S)-HPODE | cytosol | - | ALOX15B | -
(arm) | H+ + linoleate + NADPH + O2 -> pmet_HMR_2455 | cytosol | - | CYP3A43 or CYP2D6 or CYP3A5 or CYP2C18 or CYP2E1 or CYP2J2 or CYP19A1 or CYP1B1 or CYP2C9 or CYP2C8 or CYP1A1 or CYP1A2 or CYP4B1 or CYP2U1 or CYP3A4 or CYP3A7 or CYP2C19 or CYP2S1 or CYP4F11 or CYP4Z1 or CYP4F12 or CYP4X1 or CYP4F8 or CYP2B6 or CYP2F1 or CYP2A13 or CYP2A7 or CYP2A6 | -
(No1) | pmet_HMR_2455 + 0.00010808 prot_Q9HB55 -> 9(10)-EpOME + H2O + NADP+ | cytosol | - | CYP3A43 | -
(arm) | 9(10)-EpOME + H2O -> pmet_HMR_2459 | cytosol | - | EPHX2 or EPHX1 | -
(No1) | pmet_HMR_2459 + 5.5556e-05 prot_P34913 -> 9,10-hydroxyoctadec-12(Z)-enoate | cytosol | - | EPHX2 | -
(arm) | 9,10-hydroxyoctadec-12(Z)-enoate + UDP-glucuronate -> pmet_HMR_2461 | cytosol | - | UGT2B10 or UGT2A3 or UGT2B28 or UGT3A1 or UGT2B4 or UGT1A6 or UGT3A2 or UGT2B7 or UGT2A1 or UGT2B15 or UGT2B17 or UGT2B11 or UGT1A5 or UGT1A9 or UGT1A1 or ENSG00000242366 or UGT1A10 or UGT1A3 or UGT1A7 or UGT1A4 | -
(No1) | 5.0875e-08 prot_P36537 + pmet_HMR_2461 -> 9-hydroxy-10-O-D-glucuronoside-(12Z)-octadecenoate + H+ + UDP | cytosol | - | UGT2B10 | -
(reversible) (arm) | 9-hydroxy-10-O-D-glucuronoside-(12Z)-octadecenoate + H+ + UDP -> pmet_HMR_2461_REV | cytosol | - | UGT2B10 or UGT2A3 or UGT2B28 or UGT3A1 or UGT2B4 or UGT1A6 or UGT3A2 or UGT2B7 or UGT2A1 or UGT2B15 or UGT2B17 or UGT2B11 or UGT1A5 or UGT1A9 or UGT1A1 or ENSG00000242366 or UGT1A10 or UGT1A3 or UGT1A7 or UGT1A4 | -
(reversible) (No1) | 5.0875e-08 prot_P36537 + pmet_HMR_2461_REV -> 9,10-hydroxyoctadec-12(Z)-enoate + UDP-glucuronate | cytosol | - | UGT2B10 | -
(reversible) (arm) | 9,10-hydroxyoctadec-12(Z)-enoate -> pmet_HMR_2459_REV | cytosol | - | EPHX2 or EPHX1 | -
(reversible) (No1) | 5.5556e-05 prot_P34913 + pmet_HMR_2459_REV -> 9(10)-EpOME + H2O | cytosol | - | EPHX2 | -
(reversible) (No2) | 5.2411e-06 prot_P07099 + pmet_HMR_2459_REV -> 9(10)-EpOME + H2O | cytosol | - | EPHX1 | -
(reversible) (arm) | 9,10-hydroxyoctadec-12(Z)-enoate + UDP-glucuronate -> pmet_HMR_2463_REV | cytosol | - | UGT2B10 or UGT2A3 or UGT2B28 or UGT3A1 or UGT2B4 or UGT1A6 or UGT3A2 or UGT2B7 or UGT2A1 or UGT2B15 or UGT2B17 or UGT2B11 or UGT1A5 or UGT1A9 or UGT1A1 or ENSG00000242366 or UGT1A10 or UGT1A3 or UGT1A7 or UGT1A4 | -
(reversible) (No1) | 5.0875e-08 prot_P36537 + pmet_HMR_2463_REV -> 10-hydroxy-octadec-(12Z)-enoate-9-beta-D-glucuronide + H+ + UDP | cytosol | - | UGT2B10 | -
(arm) | 10-hydroxy-octadec-(12Z)-enoate-9-beta-D-glucuronide + H+ + UDP -> pmet_HMR_2463 | cytosol | - | UGT2B10 or UGT2A3 or UGT2B28 or UGT3A1 or UGT2B4 or UGT1A6 or UGT3A2 or UGT2B7 or UGT2A1 or UGT2B15 or UGT2B17 or UGT2B11 or UGT1A5 or UGT1A9 or UGT1A1 or ENSG00000242366 or UGT1A10 or UGT1A3 or UGT1A7 or UGT1A4 | -
(No1) | 5.0875e-08 prot_P36537 + pmet_HMR_2463 -> 9,10-hydroxyoctadec-12(Z)-enoate + UDP-glucuronate | cytosol | - | UGT2B10 | -
(arm) | 12,13-hydroxyoctadec-9(z)-enoate + UDP-glucuronate -> pmet_HMR_2467 | cytosol | - | UGT2B10 or UGT2A3 or UGT2B28 or UGT3A1 or UGT2B4 or UGT1A6 or UGT3A2 or UGT2B7 or UGT2A1 or UGT2B15 or UGT2B17 or UGT2B11 or UGT1A5 or UGT1A9 or UGT1A1 or ENSG00000242366 or UGT1A10 or UGT1A3 or UGT1A7 or UGT1A4 | -
(No1) | 5.0875e-08 prot_P36537 + pmet_HMR_2467 -> 12-hydroxy-13-O-D-glucuronoside-octadec-(9Z)-enoate + H+ + UDP | cytosol | - | UGT2B10 | -
(reversible) (arm) | 12-hydroxy-13-O-D-glucuronoside-octadec-(9Z)-enoate + H+ + UDP -> pmet_HMR_2467_REV | cytosol | - | UGT2B10 or UGT2A3 or UGT2B28 or UGT3A1 or UGT2B4 or UGT1A6 or UGT3A2 or UGT2B7 or UGT2A1 or UGT2B15 or UGT2B17 or UGT2B11 or UGT1A5 or UGT1A9 or UGT1A1 or ENSG00000242366 or UGT1A10 or UGT1A3 or UGT1A7 or UGT1A4 | -
(reversible) (No1) | 5.0875e-08 prot_P36537 + pmet_HMR_2467_REV -> 12,13-hydroxyoctadec-9(z)-enoate + UDP-glucuronate | cytosol | - | UGT2B10 | -
(arm) | 12,13-hydroxyoctadec-9(z)-enoate + UDP-glucuronate -> pmet_HMR_2469 | cytosol | - | UGT2B10 or UGT2A3 or UGT2B28 or UGT3A1 or UGT2B4 or UGT1A6 or UGT3A2 or UGT2B7 or UGT2A1 or UGT2B15 or UGT2B17 or UGT2B11 or UGT1A5 or UGT1A9 or UGT1A1 or ENSG00000242366 or UGT1A10 or UGT1A3 or UGT1A7 or UGT1A4 | -
(No1) | 5.0875e-08 prot_P36537 + pmet_HMR_2469 -> 12-O-D-glucuronoside-13-hydroxyoctadec-(9Z)-enoate + H+ + UDP | cytosol | - | UGT2B10 | -
(reversible) (arm) | 12-O-D-glucuronoside-13-hydroxyoctadec-(9Z)-enoate + H+ + UDP -> pmet_HMR_2469_REV | cytosol | - | UGT2B10 or UGT2A3 or UGT2B28 or UGT3A1 or UGT2B4 or UGT1A6 or UGT3A2 or UGT2B7 or UGT2A1 or UGT2B15 or UGT2B17 or UGT2B11 or UGT1A5 or UGT1A9 or UGT1A1 or ENSG00000242366 or UGT1A10 or UGT1A3 or UGT1A7 or UGT1A4 | -
(reversible) (No1) | 5.0875e-08 prot_P36537 + pmet_HMR_2469_REV -> 12,13-hydroxyoctadec-9(z)-enoate + UDP-glucuronate | cytosol | - | UGT2B10 | -
(reversible) (arm) | 12,13-hydroxyoctadec-9(z)-enoate -> pmet_HMR_2465_REV | cytosol | - | EPHX2 or EPHX1 | -
(reversible) (No1) | 5.5556e-05 prot_P34913 + pmet_HMR_2465_REV -> 12(13)-EpOME + H2O | cytosol | - | EPHX2 | -
(arm) | 12(13)-EpOME + H2O -> pmet_HMR_2465 | cytosol | - | EPHX2 or EPHX1 | -
(No1) | 5.5556e-05 prot_P34913 + pmet_HMR_2465 -> 12,13-hydroxyoctadec-9(z)-enoate | cytosol | - | EPHX2 | -
(No2) | 5.2411e-06 prot_P07099 + pmet_HMR_2465 -> 12,13-hydroxyoctadec-9(z)-enoate | cytosol | - | EPHX1 | -
(reversible) (No2) | 5.2411e-06 prot_P07099 + pmet_HMR_2465_REV -> 12(13)-EpOME + H2O | cytosol | - | EPHX1 | -
(reversible) (No2) | 5.0875e-08 prot_Q6UWM9 + pmet_HMR_2469_REV -> 12,13-hydroxyoctadec-9(z)-enoate + UDP-glucuronate | cytosol | - | UGT2A3 | -
(reversible) (No3) | 5.0875e-08 prot_Q9BY64 + pmet_HMR_2469_REV -> 12,13-hydroxyoctadec-9(z)-enoate + UDP-glucuronate | cytosol | - | UGT2B28 | -
(reversible) (No4) | 5.0875e-08 prot_Q6NUS8 + pmet_HMR_2469_REV -> 12,13-hydroxyoctadec-9(z)-enoate + UDP-glucuronate | cytosol | - | UGT3A1 | -
(reversible) (No5) | 5.0875e-08 prot_P06133 + pmet_HMR_2469_REV -> 12,13-hydroxyoctadec-9(z)-enoate + UDP-glucuronate | cytosol | - | UGT2B4 | -
(reversible) (No6) | 5.0875e-08 prot_P19224 + pmet_HMR_2469_REV -> 12,13-hydroxyoctadec-9(z)-enoate + UDP-glucuronate | cytosol | - | UGT1A6 | -
(reversible) (No7) | 5.0875e-08 prot_Q3SY77 + pmet_HMR_2469_REV -> 12,13-hydroxyoctadec-9(z)-enoate + UDP-glucuronate | cytosol | - | UGT3A2 | -
(reversible) (No8) | 5.0875e-08 prot_P16662 + pmet_HMR_2469_REV -> 12,13-hydroxyoctadec-9(z)-enoate + UDP-glucuronate | cytosol | - | UGT2B7 | -
(reversible) (No9) | 5.0875e-08 prot_Q9Y4X1 + pmet_HMR_2469_REV -> 12,13-hydroxyoctadec-9(z)-enoate + UDP-glucuronate | cytosol | - | UGT2A1 | -
(reversible) (No10) | 5.0875e-08 prot_P54855 + pmet_HMR_2469_REV -> 12,13-hydroxyoctadec-9(z)-enoate + UDP-glucuronate | cytosol | - | UGT2B15 | -
(reversible) (No11) | 5.0875e-08 prot_O75795 + pmet_HMR_2469_REV -> 12,13-hydroxyoctadec-9(z)-enoate + UDP-glucuronate | cytosol | - | UGT2B17 | -
(reversible) (No12) | 5.0875e-08 prot_O75310 + pmet_HMR_2469_REV -> 12,13-hydroxyoctadec-9(z)-enoate + UDP-glucuronate | cytosol | - | UGT2B11 | -
(reversible) (No13) | 5.0875e-08 prot_P35504 + pmet_HMR_2469_REV -> 12,13-hydroxyoctadec-9(z)-enoate + UDP-glucuronate | cytosol | - | UGT1A5 | -
(reversible) (No14) | 5.0875e-08 prot_O60656 + pmet_HMR_2469_REV -> 12,13-hydroxyoctadec-9(z)-enoate + UDP-glucuronate | cytosol | - | UGT1A9 | -
(reversible) (No15) | 5.0875e-08 prot_P22309 + pmet_HMR_2469_REV -> 12,13-hydroxyoctadec-9(z)-enoate + UDP-glucuronate | cytosol | - | UGT1A1 | -
(reversible) (No16) | 5.0875e-08 prot_Q9HAW9 + pmet_HMR_2469_REV -> 12,13-hydroxyoctadec-9(z)-enoate + UDP-glucuronate | cytosol | - | ENSG00000242366 | -
(reversible) (No17) | 5.0875e-08 prot_Q9HAW8 + pmet_HMR_2469_REV -> 12,13-hydroxyoctadec-9(z)-enoate + UDP-glucuronate | cytosol | - | UGT1A10 | -
(reversible) (No18) | 5.0875e-08 prot_P35503 + pmet_HMR_2469_REV -> 12,13-hydroxyoctadec-9(z)-enoate + UDP-glucuronate | cytosol | - | UGT1A3 | -
(reversible) (No19) | 5.0875e-08 prot_Q9HAW7 + pmet_HMR_2469_REV -> 12,13-hydroxyoctadec-9(z)-enoate + UDP-glucuronate | cytosol | - | UGT1A7 | -
(reversible) (No20) | 5.0875e-08 prot_P22310 + pmet_HMR_2469_REV -> 12,13-hydroxyoctadec-9(z)-enoate + UDP-glucuronate | cytosol | - | UGT1A4 | -
(No2) | 5.0875e-08 prot_Q6UWM9 + pmet_HMR_2469 -> 12-O-D-glucuronoside-13-hydroxyoctadec-(9Z)-enoate + H+ + UDP | cytosol | - | UGT2A3 | -
(No3) | 5.0875e-08 prot_Q9BY64 + pmet_HMR_2469 -> 12-O-D-glucuronoside-13-hydroxyoctadec-(9Z)-enoate + H+ + UDP | cytosol | - | UGT2B28 | -
(No4) | 5.0875e-08 prot_Q6NUS8 + pmet_HMR_2469 -> 12-O-D-glucuronoside-13-hydroxyoctadec-(9Z)-enoate + H+ + UDP | cytosol | - | UGT3A1 | -
(No5) | 5.0875e-08 prot_P06133 + pmet_HMR_2469 -> 12-O-D-glucuronoside-13-hydroxyoctadec-(9Z)-enoate + H+ + UDP | cytosol | - | UGT2B4 | -
(No6) | 5.0875e-08 prot_P19224 + pmet_HMR_2469 -> 12-O-D-glucuronoside-13-hydroxyoctadec-(9Z)-enoate + H+ + UDP | cytosol | - | UGT1A6 | -
(No7) | 5.0875e-08 prot_Q3SY77 + pmet_HMR_2469 -> 12-O-D-glucuronoside-13-hydroxyoctadec-(9Z)-enoate + H+ + UDP | cytosol | - | UGT3A2 | -
(No8) | 5.0875e-08 prot_P16662 + pmet_HMR_2469 -> 12-O-D-glucuronoside-13-hydroxyoctadec-(9Z)-enoate + H+ + UDP | cytosol | - | UGT2B7 | -
(No9) | 5.0875e-08 prot_Q9Y4X1 + pmet_HMR_2469 -> 12-O-D-glucuronoside-13-hydroxyoctadec-(9Z)-enoate + H+ + UDP | cytosol | - | UGT2A1 | -
(No10) | 5.0875e-08 prot_P54855 + pmet_HMR_2469 -> 12-O-D-glucuronoside-13-hydroxyoctadec-(9Z)-enoate + H+ + UDP | cytosol | - | UGT2B15 | -
(No11) | 5.0875e-08 prot_O75795 + pmet_HMR_2469 -> 12-O-D-glucuronoside-13-hydroxyoctadec-(9Z)-enoate + H+ + UDP | cytosol | - | UGT2B17 | -
(No12) | 5.0875e-08 prot_O75310 + pmet_HMR_2469 -> 12-O-D-glucuronoside-13-hydroxyoctadec-(9Z)-enoate + H+ + UDP | cytosol | - | UGT2B11 | -
(No13) | 5.0875e-08 prot_P35504 + pmet_HMR_2469 -> 12-O-D-glucuronoside-13-hydroxyoctadec-(9Z)-enoate + H+ + UDP | cytosol | - | UGT1A5 | -
(No14) | 5.0875e-08 prot_O60656 + pmet_HMR_2469 -> 12-O-D-glucuronoside-13-hydroxyoctadec-(9Z)-enoate + H+ + UDP | cytosol | - | UGT1A9 | -
(No15) | 5.0875e-08 prot_P22309 + pmet_HMR_2469 -> 12-O-D-glucuronoside-13-hydroxyoctadec-(9Z)-enoate + H+ + UDP | cytosol | - | UGT1A1 | -
(No16) | 5.0875e-08 prot_Q9HAW9 + pmet_HMR_2469 -> 12-O-D-glucuronoside-13-hydroxyoctadec-(9Z)-enoate + H+ + UDP | cytosol | - | ENSG00000242366 | -
(No17) | 5.0875e-08 prot_Q9HAW8 + pmet_HMR_2469 -> 12-O-D-glucuronoside-13-hydroxyoctadec-(9Z)-enoate + H+ + UDP | cytosol | - | UGT1A10 | -
(No18) | 5.0875e-08 prot_P35503 + pmet_HMR_2469 -> 12-O-D-glucuronoside-13-hydroxyoctadec-(9Z)-enoate + H+ + UDP | cytosol | - | UGT1A3 | -
(No19) | 5.0875e-08 prot_Q9HAW7 + pmet_HMR_2469 -> 12-O-D-glucuronoside-13-hydroxyoctadec-(9Z)-enoate + H+ + UDP | cytosol | - | UGT1A7 | -
(No20) | 5.0875e-08 prot_P22310 + pmet_HMR_2469 -> 12-O-D-glucuronoside-13-hydroxyoctadec-(9Z)-enoate + H+ + UDP | cytosol | - | UGT1A4 | -
(reversible) (No2) | 5.0875e-08 prot_Q6UWM9 + pmet_HMR_2467_REV -> 12,13-hydroxyoctadec-9(z)-enoate + UDP-glucuronate | cytosol | - | UGT2A3 | -
(reversible) (No3) | 5.0875e-08 prot_Q9BY64 + pmet_HMR_2467_REV -> 12,13-hydroxyoctadec-9(z)-enoate + UDP-glucuronate | cytosol | - | UGT2B28 | -
(reversible) (No4) | 5.0875e-08 prot_Q6NUS8 + pmet_HMR_2467_REV -> 12,13-hydroxyoctadec-9(z)-enoate + UDP-glucuronate | cytosol | - | UGT3A1 | -
(reversible) (No5) | 5.0875e-08 prot_P06133 + pmet_HMR_2467_REV -> 12,13-hydroxyoctadec-9(z)-enoate + UDP-glucuronate | cytosol | - | UGT2B4 | -
(reversible) (No6) | 5.0875e-08 prot_P19224 + pmet_HMR_2467_REV -> 12,13-hydroxyoctadec-9(z)-enoate + UDP-glucuronate | cytosol | - | UGT1A6 | -
(reversible) (No7) | 5.0875e-08 prot_Q3SY77 + pmet_HMR_2467_REV -> 12,13-hydroxyoctadec-9(z)-enoate + UDP-glucuronate | cytosol | - | UGT3A2 | -
(reversible) (No8) | 5.0875e-08 prot_P16662 + pmet_HMR_2467_REV -> 12,13-hydroxyoctadec-9(z)-enoate + UDP-glucuronate | cytosol | - | UGT2B7 | -
(reversible) (No9) | 5.0875e-08 prot_Q9Y4X1 + pmet_HMR_2467_REV -> 12,13-hydroxyoctadec-9(z)-enoate + UDP-glucuronate | cytosol | - | UGT2A1 | -
(reversible) (No10) | 5.0875e-08 prot_P54855 + pmet_HMR_2467_REV -> 12,13-hydroxyoctadec-9(z)-enoate + UDP-glucuronate | cytosol | - | UGT2B15 | -
(reversible) (No11) | 5.0875e-08 prot_O75795 + pmet_HMR_2467_REV -> 12,13-hydroxyoctadec-9(z)-enoate + UDP-glucuronate | cytosol | - | UGT2B17 | -
(reversible) (No12) | 5.0875e-08 prot_O75310 + pmet_HMR_2467_REV -> 12,13-hydroxyoctadec-9(z)-enoate + UDP-glucuronate | cytosol | - | UGT2B11 | -
(reversible) (No13) | 5.0875e-08 prot_P35504 + pmet_HMR_2467_REV -> 12,13-hydroxyoctadec-9(z)-enoate + UDP-glucuronate | cytosol | - | UGT1A5 | -
(reversible) (No14) | 5.0875e-08 prot_O60656 + pmet_HMR_2467_REV -> 12,13-hydroxyoctadec-9(z)-enoate + UDP-glucuronate | cytosol | - | UGT1A9 | -
(reversible) (No15) | 5.0875e-08 prot_P22309 + pmet_HMR_2467_REV -> 12,13-hydroxyoctadec-9(z)-enoate + UDP-glucuronate | cytosol | - | UGT1A1 | -
(reversible) (No16) | 5.0875e-08 prot_Q9HAW9 + pmet_HMR_2467_REV -> 12,13-hydroxyoctadec-9(z)-enoate + UDP-glucuronate | cytosol | - | ENSG00000242366 | -
(reversible) (No17) | 5.0875e-08 prot_Q9HAW8 + pmet_HMR_2467_REV -> 12,13-hydroxyoctadec-9(z)-enoate + UDP-glucuronate | cytosol | - | UGT1A10 | -
(reversible) (No18) | 5.0875e-08 prot_P35503 + pmet_HMR_2467_REV -> 12,13-hydroxyoctadec-9(z)-enoate + UDP-glucuronate | cytosol | - | UGT1A3 | -
(reversible) (No19) | 5.0875e-08 prot_Q9HAW7 + pmet_HMR_2467_REV -> 12,13-hydroxyoctadec-9(z)-enoate + UDP-glucuronate | cytosol | - | UGT1A7 | -
(reversible) (No20) | 5.0875e-08 prot_P22310 + pmet_HMR_2467_REV -> 12,13-hydroxyoctadec-9(z)-enoate + UDP-glucuronate | cytosol | - | UGT1A4 | -
(No2) | 5.0875e-08 prot_Q6UWM9 + pmet_HMR_2467 -> 12-hydroxy-13-O-D-glucuronoside-octadec-(9Z)-enoate + H+ + UDP | cytosol | - | UGT2A3 | -
(No3) | 5.0875e-08 prot_Q9BY64 + pmet_HMR_2467 -> 12-hydroxy-13-O-D-glucuronoside-octadec-(9Z)-enoate + H+ + UDP | cytosol | - | UGT2B28 | -
(No4) | 5.0875e-08 prot_Q6NUS8 + pmet_HMR_2467 -> 12-hydroxy-13-O-D-glucuronoside-octadec-(9Z)-enoate + H+ + UDP | cytosol | - | UGT3A1 | -
(No5) | 5.0875e-08 prot_P06133 + pmet_HMR_2467 -> 12-hydroxy-13-O-D-glucuronoside-octadec-(9Z)-enoate + H+ + UDP | cytosol | - | UGT2B4 | -
(No6) | 5.0875e-08 prot_P19224 + pmet_HMR_2467 -> 12-hydroxy-13-O-D-glucuronoside-octadec-(9Z)-enoate + H+ + UDP | cytosol | - | UGT1A6 | -
(No7) | 5.0875e-08 prot_Q3SY77 + pmet_HMR_2467 -> 12-hydroxy-13-O-D-glucuronoside-octadec-(9Z)-enoate + H+ + UDP | cytosol | - | UGT3A2 | -
(No8) | 5.0875e-08 prot_P16662 + pmet_HMR_2467 -> 12-hydroxy-13-O-D-glucuronoside-octadec-(9Z)-enoate + H+ + UDP | cytosol | - | UGT2B7 | -
(No9) | 5.0875e-08 prot_Q9Y4X1 + pmet_HMR_2467 -> 12-hydroxy-13-O-D-glucuronoside-octadec-(9Z)-enoate + H+ + UDP | cytosol | - | UGT2A1 | -
(No10) | 5.0875e-08 prot_P54855 + pmet_HMR_2467 -> 12-hydroxy-13-O-D-glucuronoside-octadec-(9Z)-enoate + H+ + UDP | cytosol | - | UGT2B15 | -
(No11) | 5.0875e-08 prot_O75795 + pmet_HMR_2467 -> 12-hydroxy-13-O-D-glucuronoside-octadec-(9Z)-enoate + H+ + UDP | cytosol | - | UGT2B17 | -
(No12) | 5.0875e-08 prot_O75310 + pmet_HMR_2467 -> 12-hydroxy-13-O-D-glucuronoside-octadec-(9Z)-enoate + H+ + UDP | cytosol | - | UGT2B11 | -
(No13) | 5.0875e-08 prot_P35504 + pmet_HMR_2467 -> 12-hydroxy-13-O-D-glucuronoside-octadec-(9Z)-enoate + H+ + UDP | cytosol | - | UGT1A5 | -
(No14) | 5.0875e-08 prot_O60656 + pmet_HMR_2467 -> 12-hydroxy-13-O-D-glucuronoside-octadec-(9Z)-enoate + H+ + UDP | cytosol | - | UGT1A9 | -
(No15) | 5.0875e-08 prot_P22309 + pmet_HMR_2467 -> 12-hydroxy-13-O-D-glucuronoside-octadec-(9Z)-enoate + H+ + UDP | cytosol | - | UGT1A1 | -
(No16) | 5.0875e-08 prot_Q9HAW9 + pmet_HMR_2467 -> 12-hydroxy-13-O-D-glucuronoside-octadec-(9Z)-enoate + H+ + UDP | cytosol | - | ENSG00000242366 | -
(No17) | 5.0875e-08 prot_Q9HAW8 + pmet_HMR_2467 -> 12-hydroxy-13-O-D-glucuronoside-octadec-(9Z)-enoate + H+ + UDP | cytosol | - | UGT1A10 | -
(No18) | 5.0875e-08 prot_P35503 + pmet_HMR_2467 -> 12-hydroxy-13-O-D-glucuronoside-octadec-(9Z)-enoate + H+ + UDP | cytosol | - | UGT1A3 | -
(No19) | 5.0875e-08 prot_Q9HAW7 + pmet_HMR_2467 -> 12-hydroxy-13-O-D-glucuronoside-octadec-(9Z)-enoate + H+ + UDP | cytosol | - | UGT1A7 | -
(No20) | 5.0875e-08 prot_P22310 + pmet_HMR_2467 -> 12-hydroxy-13-O-D-glucuronoside-octadec-(9Z)-enoate + H+ + UDP | cytosol | - | UGT1A4 | -
(No2) | 5.0875e-08 prot_Q6UWM9 + pmet_HMR_2463 -> 9,10-hydroxyoctadec-12(Z)-enoate + UDP-glucuronate | cytosol | - | UGT2A3 | -
(No3) | 5.0875e-08 prot_Q9BY64 + pmet_HMR_2463 -> 9,10-hydroxyoctadec-12(Z)-enoate + UDP-glucuronate | cytosol | - | UGT2B28 | -
(No4) | 5.0875e-08 prot_Q6NUS8 + pmet_HMR_2463 -> 9,10-hydroxyoctadec-12(Z)-enoate + UDP-glucuronate | cytosol | - | UGT3A1 | -
(No5) | 5.0875e-08 prot_P06133 + pmet_HMR_2463 -> 9,10-hydroxyoctadec-12(Z)-enoate + UDP-glucuronate | cytosol | - | UGT2B4 | -
(No6) | 5.0875e-08 prot_P19224 + pmet_HMR_2463 -> 9,10-hydroxyoctadec-12(Z)-enoate + UDP-glucuronate | cytosol | - | UGT1A6 | -
(No7) | 5.0875e-08 prot_Q3SY77 + pmet_HMR_2463 -> 9,10-hydroxyoctadec-12(Z)-enoate + UDP-glucuronate | cytosol | - | UGT3A2 | -
(No8) | 5.0875e-08 prot_P16662 + pmet_HMR_2463 -> 9,10-hydroxyoctadec-12(Z)-enoate + UDP-glucuronate | cytosol | - | UGT2B7 | -
(No9) | 5.0875e-08 prot_Q9Y4X1 + pmet_HMR_2463 -> 9,10-hydroxyoctadec-12(Z)-enoate + UDP-glucuronate | cytosol | - | UGT2A1 | -
(No10) | 5.0875e-08 prot_P54855 + pmet_HMR_2463 -> 9,10-hydroxyoctadec-12(Z)-enoate + UDP-glucuronate | cytosol | - | UGT2B15 | -
(No11) | 5.0875e-08 prot_O75795 + pmet_HMR_2463 -> 9,10-hydroxyoctadec-12(Z)-enoate + UDP-glucuronate | cytosol | - | UGT2B17 | -
(No12) | 5.0875e-08 prot_O75310 + pmet_HMR_2463 -> 9,10-hydroxyoctadec-12(Z)-enoate + UDP-glucuronate | cytosol | - | UGT2B11 | -
(No13) | 5.0875e-08 prot_P35504 + pmet_HMR_2463 -> 9,10-hydroxyoctadec-12(Z)-enoate + UDP-glucuronate | cytosol | - | UGT1A5 | -
(No14) | 5.0875e-08 prot_O60656 + pmet_HMR_2463 -> 9,10-hydroxyoctadec-12(Z)-enoate + UDP-glucuronate | cytosol | - | UGT1A9 | -
(No15) | 5.0875e-08 prot_P22309 + pmet_HMR_2463 -> 9,10-hydroxyoctadec-12(Z)-enoate + UDP-glucuronate | cytosol | - | UGT1A1 | -
(No16) | 5.0875e-08 prot_Q9HAW9 + pmet_HMR_2463 -> 9,10-hydroxyoctadec-12(Z)-enoate + UDP-glucuronate | cytosol | - | ENSG00000242366 | -
(No17) | 5.0875e-08 prot_Q9HAW8 + pmet_HMR_2463 -> 9,10-hydroxyoctadec-12(Z)-enoate + UDP-glucuronate | cytosol | - | UGT1A10 | -
(No18) | 5.0875e-08 prot_P35503 + pmet_HMR_2463 -> 9,10-hydroxyoctadec-12(Z)-enoate + UDP-glucuronate | cytosol | - | UGT1A3 | -
(No19) | 5.0875e-08 prot_Q9HAW7 + pmet_HMR_2463 -> 9,10-hydroxyoctadec-12(Z)-enoate + UDP-glucuronate | cytosol | - | UGT1A7 | -
(No20) | 5.0875e-08 prot_P22310 + pmet_HMR_2463 -> 9,10-hydroxyoctadec-12(Z)-enoate + UDP-glucuronate | cytosol | - | UGT1A4 | -
(reversible) (No2) | 5.0875e-08 prot_Q6UWM9 + pmet_HMR_2463_REV -> 10-hydroxy-octadec-(12Z)-enoate-9-beta-D-glucuronide + H+ + UDP | cytosol | - | UGT2A3 | -
(reversible) (No3) | 5.0875e-08 prot_Q9BY64 + pmet_HMR_2463_REV -> 10-hydroxy-octadec-(12Z)-enoate-9-beta-D-glucuronide + H+ + UDP | cytosol | - | UGT2B28 | -
(reversible) (No4) | 5.0875e-08 prot_Q6NUS8 + pmet_HMR_2463_REV -> 10-hydroxy-octadec-(12Z)-enoate-9-beta-D-glucuronide + H+ + UDP | cytosol | - | UGT3A1 | -
(reversible) (No5) | 5.0875e-08 prot_P06133 + pmet_HMR_2463_REV -> 10-hydroxy-octadec-(12Z)-enoate-9-beta-D-glucuronide + H+ + UDP | cytosol | - | UGT2B4 | -
(reversible) (No6) | 5.0875e-08 prot_P19224 + pmet_HMR_2463_REV -> 10-hydroxy-octadec-(12Z)-enoate-9-beta-D-glucuronide + H+ + UDP | cytosol | - | UGT1A6 | -
(reversible) (No7) | 5.0875e-08 prot_Q3SY77 + pmet_HMR_2463_REV -> 10-hydroxy-octadec-(12Z)-enoate-9-beta-D-glucuronide + H+ + UDP | cytosol | - | UGT3A2 | -
(reversible) (No8) | 5.0875e-08 prot_P16662 + pmet_HMR_2463_REV -> 10-hydroxy-octadec-(12Z)-enoate-9-beta-D-glucuronide + H+ + UDP | cytosol | - | UGT2B7 | -
(reversible) (No9) | 5.0875e-08 prot_Q9Y4X1 + pmet_HMR_2463_REV -> 10-hydroxy-octadec-(12Z)-enoate-9-beta-D-glucuronide + H+ + UDP | cytosol | - | UGT2A1 | -
(reversible) (No10) | 5.0875e-08 prot_P54855 + pmet_HMR_2463_REV -> 10-hydroxy-octadec-(12Z)-enoate-9-beta-D-glucuronide + H+ + UDP | cytosol | - | UGT2B15 | -
(reversible) (No11) | 5.0875e-08 prot_O75795 + pmet_HMR_2463_REV -> 10-hydroxy-octadec-(12Z)-enoate-9-beta-D-glucuronide + H+ + UDP | cytosol | - | UGT2B17 | -
(reversible) (No12) | 5.0875e-08 prot_O75310 + pmet_HMR_2463_REV -> 10-hydroxy-octadec-(12Z)-enoate-9-beta-D-glucuronide + H+ + UDP | cytosol | - | UGT2B11 | -
(reversible) (No13) | 5.0875e-08 prot_P35504 + pmet_HMR_2463_REV -> 10-hydroxy-octadec-(12Z)-enoate-9-beta-D-glucuronide + H+ + UDP | cytosol | - | UGT1A5 | -
(reversible) (No14) | 5.0875e-08 prot_O60656 + pmet_HMR_2463_REV -> 10-hydroxy-octadec-(12Z)-enoate-9-beta-D-glucuronide + H+ + UDP | cytosol | - | UGT1A9 | -
(reversible) (No15) | 5.0875e-08 prot_P22309 + pmet_HMR_2463_REV -> 10-hydroxy-octadec-(12Z)-enoate-9-beta-D-glucuronide + H+ + UDP | cytosol | - | UGT1A1 | -
(reversible) (No16) | 5.0875e-08 prot_Q9HAW9 + pmet_HMR_2463_REV -> 10-hydroxy-octadec-(12Z)-enoate-9-beta-D-glucuronide + H+ + UDP | cytosol | - | ENSG00000242366 | -
(reversible) (No17) | 5.0875e-08 prot_Q9HAW8 + pmet_HMR_2463_REV -> 10-hydroxy-octadec-(12Z)-enoate-9-beta-D-glucuronide + H+ + UDP | cytosol | - | UGT1A10 | -
(reversible) (No18) | 5.0875e-08 prot_P35503 + pmet_HMR_2463_REV -> 10-hydroxy-octadec-(12Z)-enoate-9-beta-D-glucuronide + H+ + UDP | cytosol | - | UGT1A3 | -
(reversible) (No19) | 5.0875e-08 prot_Q9HAW7 + pmet_HMR_2463_REV -> 10-hydroxy-octadec-(12Z)-enoate-9-beta-D-glucuronide + H+ + UDP | cytosol | - | UGT1A7 | -
(reversible) (No20) | 5.0875e-08 prot_P22310 + pmet_HMR_2463_REV -> 10-hydroxy-octadec-(12Z)-enoate-9-beta-D-glucuronide + H+ + UDP | cytosol | - | UGT1A4 | -
(reversible) (No2) | 5.0875e-08 prot_Q6UWM9 + pmet_HMR_2461_REV -> 9,10-hydroxyoctadec-12(Z)-enoate + UDP-glucuronate | cytosol | - | UGT2A3 | -
(reversible) (No3) | 5.0875e-08 prot_Q9BY64 + pmet_HMR_2461_REV -> 9,10-hydroxyoctadec-12(Z)-enoate + UDP-glucuronate | cytosol | - | UGT2B28 | -
(reversible) (No4) | 5.0875e-08 prot_Q6NUS8 + pmet_HMR_2461_REV -> 9,10-hydroxyoctadec-12(Z)-enoate + UDP-glucuronate | cytosol | - | UGT3A1 | -
(reversible) (No5) | 5.0875e-08 prot_P06133 + pmet_HMR_2461_REV -> 9,10-hydroxyoctadec-12(Z)-enoate + UDP-glucuronate | cytosol | - | UGT2B4 | -
(reversible) (No6) | 5.0875e-08 prot_P19224 + pmet_HMR_2461_REV -> 9,10-hydroxyoctadec-12(Z)-enoate + UDP-glucuronate | cytosol | - | UGT1A6 | -
(reversible) (No7) | 5.0875e-08 prot_Q3SY77 + pmet_HMR_2461_REV -> 9,10-hydroxyoctadec-12(Z)-enoate + UDP-glucuronate | cytosol | - | UGT3A2 | -
(reversible) (No8) | 5.0875e-08 prot_P16662 + pmet_HMR_2461_REV -> 9,10-hydroxyoctadec-12(Z)-enoate + UDP-glucuronate | cytosol | - | UGT2B7 | -
(reversible) (No9) | 5.0875e-08 prot_Q9Y4X1 + pmet_HMR_2461_REV -> 9,10-hydroxyoctadec-12(Z)-enoate + UDP-glucuronate | cytosol | - | UGT2A1 | -
(reversible) (No10) | 5.0875e-08 prot_P54855 + pmet_HMR_2461_REV -> 9,10-hydroxyoctadec-12(Z)-enoate + UDP-glucuronate | cytosol | - | UGT2B15 | -
(reversible) (No11) | 5.0875e-08 prot_O75795 + pmet_HMR_2461_REV -> 9,10-hydroxyoctadec-12(Z)-enoate + UDP-glucuronate | cytosol | - | UGT2B17 | -
(reversible) (No12) | 5.0875e-08 prot_O75310 + pmet_HMR_2461_REV -> 9,10-hydroxyoctadec-12(Z)-enoate + UDP-glucuronate | cytosol | - | UGT2B11 | -
(reversible) (No13) | 5.0875e-08 prot_P35504 + pmet_HMR_2461_REV -> 9,10-hydroxyoctadec-12(Z)-enoate + UDP-glucuronate | cytosol | - | UGT1A5 | -
(reversible) (No14) | 5.0875e-08 prot_O60656 + pmet_HMR_2461_REV -> 9,10-hydroxyoctadec-12(Z)-enoate + UDP-glucuronate | cytosol | - | UGT1A9 | -
(reversible) (No15) | 5.0875e-08 prot_P22309 + pmet_HMR_2461_REV -> 9,10-hydroxyoctadec-12(Z)-enoate + UDP-glucuronate | cytosol | - | UGT1A1 | -
(reversible) (No16) | 5.0875e-08 prot_Q9HAW9 + pmet_HMR_2461_REV -> 9,10-hydroxyoctadec-12(Z)-enoate + UDP-glucuronate | cytosol | - | ENSG00000242366 | -
(reversible) (No17) | 5.0875e-08 prot_Q9HAW8 + pmet_HMR_2461_REV -> 9,10-hydroxyoctadec-12(Z)-enoate + UDP-glucuronate | cytosol | - | UGT1A10 | -
(reversible) (No18) | 5.0875e-08 prot_P35503 + pmet_HMR_2461_REV -> 9,10-hydroxyoctadec-12(Z)-enoate + UDP-glucuronate | cytosol | - | UGT1A3 | -
(reversible) (No19) | 5.0875e-08 prot_Q9HAW7 + pmet_HMR_2461_REV -> 9,10-hydroxyoctadec-12(Z)-enoate + UDP-glucuronate | cytosol | - | UGT1A7 | -
(reversible) (No20) | 5.0875e-08 prot_P22310 + pmet_HMR_2461_REV -> 9,10-hydroxyoctadec-12(Z)-enoate + UDP-glucuronate | cytosol | - | UGT1A4 | -
(No2) | 5.0875e-08 prot_Q6UWM9 + pmet_HMR_2461 -> 9-hydroxy-10-O-D-glucuronoside-(12Z)-octadecenoate + H+ + UDP | cytosol | - | UGT2A3 | -
(No3) | 5.0875e-08 prot_Q9BY64 + pmet_HMR_2461 -> 9-hydroxy-10-O-D-glucuronoside-(12Z)-octadecenoate + H+ + UDP | cytosol | - | UGT2B28 | -
(No4) | 5.0875e-08 prot_Q6NUS8 + pmet_HMR_2461 -> 9-hydroxy-10-O-D-glucuronoside-(12Z)-octadecenoate + H+ + UDP | cytosol | - | UGT3A1 | -
(No5) | 5.0875e-08 prot_P06133 + pmet_HMR_2461 -> 9-hydroxy-10-O-D-glucuronoside-(12Z)-octadecenoate + H+ + UDP | cytosol | - | UGT2B4 | -
(No6) | 5.0875e-08 prot_P19224 + pmet_HMR_2461 -> 9-hydroxy-10-O-D-glucuronoside-(12Z)-octadecenoate + H+ + UDP | cytosol | - | UGT1A6 | -
(No7) | 5.0875e-08 prot_Q3SY77 + pmet_HMR_2461 -> 9-hydroxy-10-O-D-glucuronoside-(12Z)-octadecenoate + H+ + UDP | cytosol | - | UGT3A2 | -
(No8) | 5.0875e-08 prot_P16662 + pmet_HMR_2461 -> 9-hydroxy-10-O-D-glucuronoside-(12Z)-octadecenoate + H+ + UDP | cytosol | - | UGT2B7 | -
(No9) | 5.0875e-08 prot_Q9Y4X1 + pmet_HMR_2461 -> 9-hydroxy-10-O-D-glucuronoside-(12Z)-octadecenoate + H+ + UDP | cytosol | - | UGT2A1 | -
(No10) | 5.0875e-08 prot_P54855 + pmet_HMR_2461 -> 9-hydroxy-10-O-D-glucuronoside-(12Z)-octadecenoate + H+ + UDP | cytosol | - | UGT2B15 | -
(No11) | 5.0875e-08 prot_O75795 + pmet_HMR_2461 -> 9-hydroxy-10-O-D-glucuronoside-(12Z)-octadecenoate + H+ + UDP | cytosol | - | UGT2B17 | -
(No12) | 5.0875e-08 prot_O75310 + pmet_HMR_2461 -> 9-hydroxy-10-O-D-glucuronoside-(12Z)-octadecenoate + H+ + UDP | cytosol | - | UGT2B11 | -
(No13) | 5.0875e-08 prot_P35504 + pmet_HMR_2461 -> 9-hydroxy-10-O-D-glucuronoside-(12Z)-octadecenoate + H+ + UDP | cytosol | - | UGT1A5 | -
(No14) | 5.0875e-08 prot_O60656 + pmet_HMR_2461 -> 9-hydroxy-10-O-D-glucuronoside-(12Z)-octadecenoate + H+ + UDP | cytosol | - | UGT1A9 | -
(No15) | 5.0875e-08 prot_P22309 + pmet_HMR_2461 -> 9-hydroxy-10-O-D-glucuronoside-(12Z)-octadecenoate + H+ + UDP | cytosol | - | UGT1A1 | -
(No16) | 5.0875e-08 prot_Q9HAW9 + pmet_HMR_2461 -> 9-hydroxy-10-O-D-glucuronoside-(12Z)-octadecenoate + H+ + UDP | cytosol | - | ENSG00000242366 | -
(No17) | 5.0875e-08 prot_Q9HAW8 + pmet_HMR_2461 -> 9-hydroxy-10-O-D-glucuronoside-(12Z)-octadecenoate + H+ + UDP | cytosol | - | UGT1A10 | -
(No18) | 5.0875e-08 prot_P35503 + pmet_HMR_2461 -> 9-hydroxy-10-O-D-glucuronoside-(12Z)-octadecenoate + H+ + UDP | cytosol | - | UGT1A3 | -
(No19) | 5.0875e-08 prot_Q9HAW7 + pmet_HMR_2461 -> 9-hydroxy-10-O-D-glucuronoside-(12Z)-octadecenoate + H+ + UDP | cytosol | - | UGT1A7 | -
(No20) | 5.0875e-08 prot_P22310 + pmet_HMR_2461 -> 9-hydroxy-10-O-D-glucuronoside-(12Z)-octadecenoate + H+ + UDP | cytosol | - | UGT1A4 | -
(No2) | pmet_HMR_2459 + 5.2411e-06 prot_P07099 -> 9,10-hydroxyoctadec-12(Z)-enoate | cytosol | - | EPHX1 | -
(No2) | pmet_HMR_2455 + 0.00010808 prot_P10635 -> 9(10)-EpOME + H2O + NADP+ | cytosol | - | CYP2D6 | -
(No3) | pmet_HMR_2455 + 0.00010808 prot_P20815 -> 9(10)-EpOME + H2O + NADP+ | cytosol | - | CYP3A5 | -
(No4) | pmet_HMR_2455 + 0.00010808 prot_P33260 -> 9(10)-EpOME + H2O + NADP+ | cytosol | - | CYP2C18 | -
(No5) | 1.177e-05 prot_P05181 + pmet_HMR_2455 -> 9(10)-EpOME + H2O + NADP+ | cytosol | - | CYP2E1 | -
(No6) | pmet_HMR_2455 + 0.00010808 prot_P51589 -> 9(10)-EpOME + H2O + NADP+ | cytosol | - | CYP2J2 | -
(No7) | pmet_HMR_2455 + 0.00010808 prot_P11511 -> 9(10)-EpOME + H2O + NADP+ | cytosol | - | CYP19A1 | -
(No8) | 0.00010808 prot_Q16678 + pmet_HMR_2455 -> 9(10)-EpOME + H2O + NADP+ | cytosol | - | CYP1B1 | -
(No9) | pmet_HMR_2455 + 1.177e-05 prot_P11712 -> 9(10)-EpOME + H2O + NADP+ | cytosol | - | CYP2C9 | -
(No10) | pmet_HMR_2455 + 0.00010808 prot_P10632 -> 9(10)-EpOME + H2O + NADP+ | cytosol | - | CYP2C8 | -
(No11) | 0.00010808 prot_P04798 + pmet_HMR_2455 -> 9(10)-EpOME + H2O + NADP+ | cytosol | - | CYP1A1 | -
(No12) | 0.00010808 prot_P05177 + pmet_HMR_2455 -> 9(10)-EpOME + H2O + NADP+ | cytosol | - | CYP1A2 | -
(No13) | pmet_HMR_2455 + 0.00010808 prot_P13584 -> 9(10)-EpOME + H2O + NADP+ | cytosol | - | CYP4B1 | -
(No14) | pmet_HMR_2455 + 0.00010808 prot_Q7Z449 -> 9(10)-EpOME + H2O + NADP+ | cytosol | - | CYP2U1 | -
(No15) | pmet_HMR_2455 + 0.0022222 prot_P08684 -> 9(10)-EpOME + H2O + NADP+ | cytosol | - | CYP3A4 | -
(No16) | pmet_HMR_2455 + 0.00010808 prot_P24462 -> 9(10)-EpOME + H2O + NADP+ | cytosol | - | CYP3A7 | -
(No17) | 1.177e-05 prot_P33261 + pmet_HMR_2455 -> 9(10)-EpOME + H2O + NADP+ | cytosol | - | CYP2C19 | -
(No18) | pmet_HMR_2455 + 0.00010808 prot_Q96SQ9 -> 9(10)-EpOME + H2O + NADP+ | cytosol | - | CYP2S1 | -
(No19) | pmet_HMR_2455 + 0.0006065 prot_Q9HBI6 -> 9(10)-EpOME + H2O + NADP+ | cytosol | - | CYP4F11 | -
(No20) | pmet_HMR_2455 + 0.00010808 prot_Q86W10 -> 9(10)-EpOME + H2O + NADP+ | cytosol | - | CYP4Z1 | -
(No21) | pmet_HMR_2455 + 0.00010808 prot_Q9HCS2 -> 9(10)-EpOME + H2O + NADP+ | cytosol | - | CYP4F12 | -
(No22) | pmet_HMR_2455 + 0.00010808 prot_Q8N118 -> 9(10)-EpOME + H2O + NADP+ | cytosol | - | CYP4X1 | -
(No23) | pmet_HMR_2455 + 0.00010808 prot_P98187 -> 9(10)-EpOME + H2O + NADP+ | cytosol | - | CYP4F8 | -
(No24) | pmet_HMR_2455 + 1.177e-05 prot_P20813 -> 9(10)-EpOME + H2O + NADP+ | cytosol | - | CYP2B6 | -
(No25) | pmet_HMR_2455 + 0.00010808 prot_P24903 -> 9(10)-EpOME + H2O + NADP+ | cytosol | - | CYP2F1 | -
(No26) | pmet_HMR_2455 + 0.00010808 prot_Q16696 -> 9(10)-EpOME + H2O + NADP+ | cytosol | - | CYP2A13 | -
(No27) | pmet_HMR_2455 + 0.00010808 prot_P20853 -> 9(10)-EpOME + H2O + NADP+ | cytosol | - | CYP2A7 | -
(No28) | pmet_HMR_2455 + 1.177e-05 prot_P11509 -> 9(10)-EpOME + H2O + NADP+ | cytosol | - | CYP2A6 | -
(arm) | H+ + linoleate + NADPH + O2 -> pmet_HMR_2456 | endoplasmic reticulum | - | CYP3A43 or CYP2D6 or CYP3A5 or CYP2C18 or CYP2E1 or CYP2J2 or CYP19A1 or CYP1B1 or CYP2C9 or CYP2C8 or CYP1A1 or CYP1A2 or CYP4B1 or CYP2U1 or CYP3A4 or CYP3A7 or CYP2C19 or CYP2S1 or CYP4F11 or CYP4Z1 or CYP4F12 or CYP4X1 or CYP4F8 or CYP2B6 or CYP2F1 or CYP2A13 or CYP2A7 or CYP2A6 | -
(No1) | 0.00010808 prot_Q9HB55 [cytosol] + pmet_HMR_2456 [endoplasmic reticulum] -> 9(10)-EpOME [endoplasmic reticulum] + H2O [endoplasmic reticulum] + NADP+ [endoplasmic reticulum] | several | - | CYP3A43 | -
(arm) | 9(10)-EpOME + H2O -> pmet_HMR_2460 | endoplasmic reticulum | - | EPHX2 or EPHX1 | -
(No1) | 5.5556e-05 prot_P34913 [cytosol] + pmet_HMR_2460 [endoplasmic reticulum] -> 9,10-hydroxyoctadec-12(Z)-enoate [endoplasmic reticulum] | several | - | EPHX2 | -
(arm) | 9,10-hydroxyoctadec-12(Z)-enoate + UDP-glucuronate -> pmet_HMR_2462 | endoplasmic reticulum | - | UGT2B10 or UGT2A3 or UGT2B28 or UGT3A1 or UGT2B4 or UGT1A6 or UGT3A2 or UGT2B7 or UGT2A1 or UGT2B15 or UGT2B17 or UGT2B11 or UGT1A5 or UGT1A9 or UGT1A1 or ENSG00000242366 or UGT1A10 or UGT1A3 or UGT1A7 or UGT1A4 | -
(No1) | 5.0875e-08 prot_P36537 [cytosol] + pmet_HMR_2462 [endoplasmic reticulum] -> 9-hydroxy-10-O-D-glucuronoside-(12Z)-octadecenoate [endoplasmic reticulum] + H+ [endoplasmic reticulum] + UDP [endoplasmic reticulum] | several | - | UGT2B10 | -
(No2) | 5.0875e-08 prot_Q6UWM9 [cytosol] + pmet_HMR_2462 [endoplasmic reticulum] -> 9-hydroxy-10-O-D-glucuronoside-(12Z)-octadecenoate [endoplasmic reticulum] + H+ [endoplasmic reticulum] + UDP [endoplasmic reticulum] | several | - | UGT2A3 | -
(No3) | 5.0875e-08 prot_Q9BY64 [cytosol] + pmet_HMR_2462 [endoplasmic reticulum] -> 9-hydroxy-10-O-D-glucuronoside-(12Z)-octadecenoate [endoplasmic reticulum] + H+ [endoplasmic reticulum] + UDP [endoplasmic reticulum] | several | - | UGT2B28 | -